Cellular respiration > glycolysis > cytosolic glycolysis > enolase
Malus domestica, MapMan bin assignment (PLAZA 5.0)

Identifier: 2.1.1.7
Parent bin: Cellular respiration > glycolysis > cytosolic glycolysis

Genes assigned to this bin (2):
- MD03G1078500
- MD11G1083100
